IMP biosynthesis via de novo pathway in Azospirillum doebereinerae

Class: Purine metabolism. Proteins placed by automatic annotation (unreviewed entries).

Sub-pathway: IMP from 5-formamido-1-(5-phospho-D-ribosyl)imidazole-4-carboxamide
Step 1 of 1: IMP cyclohydrolase (EC 3.5.4.10); phosphoribosylaminoimidazolecarboxamide formyltransferase (EC 2.1.2.3). Genes: purH (EJ913_24820, A0A433J2J1)
  IMP + H2O = 5-formamido-1-(5-phospho-D-ribosyl)imidazole-4-carboxamide [RHEA:18445]
  (6R)-10-formyltetrahydrofolate + 5-amino-1-(5-phospho-beta-D-ribosyl)imidazole-4-carboxamide = 5-formamido-1-(5-phospho-D-ribosyl)imidazole-4-carboxamide + (6S)-5,6,7,8-tetrahydrofolate [RHEA:22192]

Sub-pathway: N(1)-(5-phospho-D-ribosyl)glycinamide from 5-phospho-alpha-D-ribose 1-diphosphate
Step 1 of 2: amidophosphoribosyltransferase (EC 2.4.2.14). Genes: purF (EJ913_10250, A0A433JAN5)
  5-phospho-beta-D-ribosylamine + L-glutamate + diphosphate = 5-phospho-alpha-D-ribose 1-diphosphate + L-glutamine + H2O [RHEA:14905]
Step 2 of 2: phosphoribosylamine--glycine ligase (EC 6.3.4.13). Genes: purD (EJ913_00125, A0A3S0V8N7)
  5-phospho-beta-D-ribosylamine + glycine + ATP = N(1)-(5-phospho-beta-D-ribosyl)glycinamide + ADP + phosphate + H(+) [RHEA:17453]

Sub-pathway: N(2)-formyl-N(1)-(5-phospho-D-ribosyl)glycinamide from N(1)-(5-phospho-D-ribosyl)glycinamide (10-formyl THF route)
Step 1 of 1: phosphoribosylglycinamide formyltransferase 1 (EC 2.1.2.2). Genes: purN (EJ913_10150, A0A433JAK2)
  N(1)-(5-phospho-beta-D-ribosyl)glycinamide + (6R)-10-formyltetrahydrofolate = N(2)-formyl-N(1)-(5-phospho-beta-D-ribosyl)glycinamide + (6S)-5,6,7,8-tetrahydrofolate + H(+) [RHEA:15053]

Sub-pathway: N(2)-formyl-N(1)-(5-phospho-D-ribosyl)glycinamide from N(1)-(5-phospho-D-ribosyl)glycinamide (formate route)
Step 1 of 1: phosphoribosylglycinamide formyltransferase 2 (EC 6.3.1.21). Genes: purT (EJ913_19420, A0A433J5L2)
  N(1)-(5-phospho-beta-D-ribosyl)glycinamide + formate + ATP = N(2)-formyl-N(1)-(5-phospho-beta-D-ribosyl)glycinamide + ADP + phosphate + H(+) [RHEA:24829]

Sub-pathway: 5-amino-1-(5-phospho-D-ribosyl)imidazole from N(2)-formyl-N(1)-(5-phospho-D-ribosyl)glycinamide
Step 1 of 2: phosphoribosylformylglycinamidine synthase (EC 6.3.5.3). Genes: purS (EJ913_04655, A0A3S0V3C9), purL (EJ913_04680, A0A433JE24)
  N(2)-formyl-N(1)-(5-phospho-beta-D-ribosyl)glycinamide + L-glutamine + ATP + H2O = 2-formamido-N(1)-(5-O-phospho-beta-D-ribosyl)acetamidine + L-glutamate + ADP + phosphate + H(+) [RHEA:17129]
Step 1 of 2: phosphoribosylformylglycinamidine synthase (EC 6.3.5.3); glutaminase (EC 3.5.1.2). Genes: purQ (EJ913_04675, A0A433JE41)
  N(2)-formyl-N(1)-(5-phospho-beta-D-ribosyl)glycinamide + L-glutamine + ATP + H2O = 2-formamido-N(1)-(5-O-phospho-beta-D-ribosyl)acetamidine + L-glutamate + ADP + phosphate + H(+) [RHEA:17129]
  L-glutamine + H2O = L-glutamate + NH4(+) [RHEA:15889]
Step 2 of 2: phosphoribosylformylglycinamidine cyclo-ligase (EC 6.3.3.1). Genes: purM (EJ913_10155, A0A433JAP6)
  2-formamido-N(1)-(5-O-phospho-beta-D-ribosyl)acetamidine + ATP = 5-amino-1-(5-phospho-beta-D-ribosyl)imidazole + ADP + phosphate + H(+) [RHEA:23032]

Sub-pathway: 5-amino-1-(5-phospho-D-ribosyl)imidazole-4-carboxylate from 5-amino-1-(5-phospho-D-ribosyl)imidazole (N5-CAIR route)
Step 1 of 2: 5-(carboxyamino)imidazole ribonucleotide synthase (EC 6.3.4.18). Genes: purK (EJ913_13555, A0A433J8X1)
  5-amino-1-(5-phospho-beta-D-ribosyl)imidazole + hydrogencarbonate + ATP = 5-carboxyamino-1-(5-phospho-D-ribosyl)imidazole + ADP + phosphate + 2 H(+) [RHEA:19317]
Step 2 of 2: 5-(carboxyamino)imidazole ribonucleotide mutase (EC 5.4.99.18). Genes: purE (EJ913_13550, A0A3S0V676)
  5-carboxyamino-1-(5-phospho-D-ribosyl)imidazole + H(+) = 5-amino-1-(5-phospho-D-ribosyl)imidazole-4-carboxylate [RHEA:13193]

Sub-pathway: 5-amino-1-(5-phospho-D-ribosyl)imidazole-4-carboxamide from 5-amino-1-(5-phospho-D-ribosyl)imidazole-4-carboxylate
Step 1 of 2: phosphoribosylaminoimidazolesuccinocarboxamide synthase (EC 6.3.2.6). Genes: purC (EJ913_04650, A0A3S0XDR7), purC (EJ913_15850, A0A433J740)
  5-amino-1-(5-phospho-D-ribosyl)imidazole-4-carboxylate + L-aspartate + ATP = (2S)-2-[5-amino-1-(5-phospho-beta-D-ribosyl)imidazole-4-carboxamido]succinate + ADP + phosphate + 2 H(+) [RHEA:22628]
Step 2 of 2: adenylosuccinate lyase (EC 4.3.2.2). Genes: EJ913_04295 (A0A3S0V8A7)
  (2S)-2-[5-amino-1-(5-phospho-beta-D-ribosyl)imidazole-4-carboxamido]succinate = 5-amino-1-(5-phospho-beta-D-ribosyl)imidazole-4-carboxamide + fumarate [RHEA:23920]
  N(6)-(1,2-dicarboxyethyl)-AMP = fumarate + AMP [RHEA:16853]

Sub-pathway: formate from 10-formyl-5,6,7,8-tetrahydrofolate
Step 1 of 1: formyltetrahydrofolate deformylase (EC 3.5.1.10). Genes: purU (EJ913_21590, A0A3S0X8Y8)
  (6R)-10-formyltetrahydrofolate + H2O = (6S)-5,6,7,8-tetrahydrofolate + formate + H(+) [RHEA:19833]
